Vesicle trafficking > post-Golgi trafficking > clathrin coated vesicle (CCV) machinery > TPLATE cargo co-adaptor complex > component TPLATE
Calamus simplicifolius, MapMan bin assignment (PLAZA 5.0)

Identifier: 22.3.1.7.1
Parent bin: Vesicle trafficking > post-Golgi trafficking > clathrin coated vesicle (CCV) machinery > TPLATE cargo co-adaptor complex

Genes assigned to this bin (1):
- CALSI_Maker00042879
